OB01G13930 targets (part 1 of 2)
Oryza brachyantha, PlantRegMap

Method: promoter motif matches that lie in conserved elements or pass the FunTFBS conservation filter

Targets with a functional binding site (FunTFBS) (850):
OB11G11760, OB03G41740, OB11G12770, OB08G26860, OB01G53240, OB06G33410, OB07G22750, OB03G45460, OB02G38260, OB04G30780, OB03G41960, OB07G29410, OB02G33820, OB02G12800, OB12G25820, OB10G22200, OB0079G10010, OB02G32280, OB07G17220, OB02G45060, OB01G15590, OB02G12420, OB01G17530, OB04G10360, OB03G48440,
OB09G16920, OB03G27800, OB01G40780, OB07G12910, OB08G26980, OB06G26330, OB06G32480, OB03G33160, OB01G41790, OB01G48630, OB01G46600, OB10G10270, OB06G17670, OB12G24700, OB10G17560, OB12G13070, OB08G12940, OB03G20130, OB01G10360, OB01G41180, EPlOBRG00000001858, OB05G21050, OB04G24210, OB09G18430, OB01G45060,
OB01G41900, OB06G29040, OB03G24300, OB02G31020, OB10G26860, OB01G41870, OB03G33170, OB12G22610, OB06G11200, OB04G35110, OB01G53760, OB11G14120, OB06G32920, OB01G15090, OB06G14430, OB10G26020, OB02G25870, OB11G20650, OB01G39990, OB01G41540, OB07G17810, OB08G12250, OB05G22170, OB08G17980, OB03G47550,
OB06G34740, OB03G39710, OB09G11580, OB02G13450, OB04G15300, OB02G14460, OB08G22930, OB01G33390, OB02G45220, OB02G24420, OB08G25320, OB03G20140, OB11G26860, OB01G47940, OB02G30000, OB08G23340, OB03G13490, OB12G26920, OB03G21490, EPlOBRG00000000955, OB12G17780, OB01G42730, OB02G20660, OB03G15230, OB05G23380,
OB09G25860, OB12G16790, OB01G53850, OB04G26090, OB12G21500, OB08G19350, OB06G18760, OB11G23360, OB03G40540, OB04G24250, OB02G19650, OB05G22420, OB10G19960, OB06G27830, OB08G23830, OB04G26540, OB01G14910, OB06G25420, OB03G41350, OB08G13560, OB03G36990, OB05G11530, EPlOBRG00000001794, OB01G45870, OB09G17780,
OB07G17210, OB04G17440, OB07G27290, OB12G19510, OB09G26560, OB02G10030, OB08G10670, OB04G24660, OB09G22640, OB03G33590, OB04G33460, OB08G28210, OB03G19940, OB11G16830, OB11G13640, OB12G12990, OB06G14870, OB01G25780, OB06G31000, OB02G27350, OB02G22870, OB05G24800, OB04G11350, OB03G26940, OB02G39920,
OB06G20670, OB09G12630, OB01G16550, OB11G25590, OB09G18730, OB12G16580, OB09G22670, OB03G41070, OB05G34020, OB01G32440, OB01G49060, OB0084G10010, OB03G44320, OB06G13270, OB03G18270, OB03G29650, OB01G51910, OB03G18090, OB05G33380, OB02G22510, OB02G26500, OB03G17910, OB11G11120, OB08G30350, OB12G19250,
OB01G47450, OB06G20470, OB03G17350, OB03G46980, OB03G21520, OB08G23590, OB02G34310, OB08G16290, OB06G34010, OB05G10880, OB11G14510, OB02G27420, OB01G50550, OB12G14050, OB12G12540, OB08G19910, OB03G32470, OB04G30020, OB01G29290, OB02G37750, OB04G37020, OB01G28910, OB10G21290, OB03G29580, OB03G22060,
OB02G36200, OB10G21010, OB07G11820, OB12G16050, OB12G25430, OB02G13480, OB06G23060, OB01G38820, OB02G22080, OB07G31970, OB03G10190, OB07G13960, OB03G42160, OB12G10640, OB02G37810, OB05G11050, OB03G29590, OB02G36560, OB01G44780, OB06G25010, OB04G31710, OB01G14390, OB11G21590, OB04G17370, OB01G21980,
OB08G27040, OB03G27050, OB09G10850, OB08G11480, OB05G26540, OB03G30540, OB05G31760, OB05G26900, OB0040G10040, OB07G24030, OB09G22380, OB05G33520, OB03G39790, OB10G24030, OB05G25220, OB02G18180, OB01G44180, OB11G27070, OB09G16940, OB04G30380, OB02G23410, OB10G10290, OB10G27020, OB05G33610, OB03G41130,
OB06G24390, OB03G13060, OB07G11870, OB01G54490, OB02G29010, OB08G26850, OB01G39630, OB08G24450, OB07G25360, OB01G17240, OB07G32770, OB06G18620, OB04G21900, OB09G23610, OB04G22630, OB08G30300, OB03G30210, OB07G28060, OB04G22880, OB03G35100, OB07G11340, OB02G25240, OB02G11610, OB01G52500, OB12G17750,
OB08G23120, OB05G11060, OB08G17350, OB01G50410, OB04G15600, OB04G23960, OB11G22250, OB03G28340, OB03G26500, OB09G24740, OB08G23370, OB07G19190, OB05G19960, OB07G27330, OB01G17860, OB03G39410, OB08G27070, OB07G11830, OB01G36530, OB09G18380, OB01G29650, OB01G39790, OB02G36610, OB10G14050, OB07G28250,
MENG, OB01G21950, OB12G26610, OB02G29380, OB03G14960, OB12G20530, OB06G12380, OB06G15760, OB10G18770, OB09G17390, OB06G16200, OB04G29460, OB08G22200, OB01G51480, OB04G16610, OB05G12650, OB01G49280, OB06G31040, OB03G11700, OB02G45450, OB07G17930, OB01G51390, OB08G19500, OB06G29400, OB03G48430,
OB05G32260, OB02G40660, OB11G13280, OB02G39740, OB02G24710, OB03G46790, OB10G16940, OB07G15010, OB05G31750, OB07G30130, OB09G19050, OB09G15200, OB06G32990, OB12G17190, OB05G23970, OB05G26820, OB11G13680, OB11G13780, OB02G30900, OB06G32260, OB03G14150, OB01G47700, OB02G36910, OB04G17810, OB03G15520,
OB07G24890, OB05G19050, OB01G29500, OB01G42720, OB06G13130, OB01G48280, OB02G17790, OB11G19140, OB12G23490, OB03G19000, OB03G10950, OB08G29600, OB12G13990, OB02G22230, OB02G35860, OB07G32820, OB07G19160, OB04G37160, OB05G10550, OB01G30660, OB01G16940, OB04G18910, OB01G41850, OB04G27710, OB03G41050,
OB04G32230, OB08G30360, OB06G31830, OB06G33710, OB03G16930, OB03G24650, OB06G11780, OB08G30810, OB11G17310, OB01G20540, OB11G27080, OB07G32780, OB05G33340, OB01G20850, OB07G17790, OB03G13940, OB04G22710, OB02G29810, OB07G15550, OB01G21080, OB03G33150, OB08G16150, OB01G39390, OB02G36740, OB06G26400,
OB02G40970, OB01G45070, OB03G33050, OB05G33530, OB03G44130, OB08G28080, OB01G44760, OB03G36350, OB02G27690, OB08G19340, OB10G22370, OB11G17580, OB03G45080, OB06G35040, OB06G33920, OB05G25700, OB0040G10020, OB09G17940, OB08G25750, OB08G15990, OB11G14860, OB05G25050, OB06G21090, OB06G19100, OB09G17680,
OB06G23750, OB05G34700, OB02G22790, OB01G29560, OB04G32190, OB01G50190, OB03G41590, OB03G34150, OB06G10420, OB09G17930, OB01G23400, OB01G45250, OB03G25890, OB09G17580, OB0087G10040, OB04G22430, OB04G27460, OB02G25670, OB01G12570, OB05G12180, OB12G18680, OB06G30360, OB02G30320, OB04G27740, OB05G31350,
OB10G21450, OB03G35620, OB01G27190, OB05G12260, OB01G14230, OB06G13320, OB09G20010, OB04G24380, OB01G49120, OB02G27700, OB08G24270, OB07G27960, OB02G21420, OB04G25300, OB01G13160, EPlOBRG00000000054, OB04G26290, OB10G21030, OB08G10720, OB09G24430, OB03G10790, OB02G12560, OB10G26080, OB08G16650, OB08G27110,
OB03G11000, OB08G12660, OB04G14320, OB05G26380, OB03G41020, OB08G20340, OB07G26700, OB06G12570, OB02G32080, OB07G16050, OB05G15390, OB08G25460, OB01G37930, OB12G25930, OB05G23840, OB04G19070, OB04G29050, OB01G47650, OB11G22520, OB09G16630, OB11G12560, OB06G24840, OB03G22230, OB01G29100, OB02G15330,
OB12G20380, OB02G18770, OB02G37040, OB04G29310, OB03G43900, OB03G23050, OB12G19280, OB02G19280, OB03G12900, OB04G30650, OB03G32800, OB08G21490, OB03G11940, OB04G11280, OB04G29420, OB03G43550, OB06G24090, OB06G34420, OB05G21250, OB12G22060, OB07G19990, OB08G20040, OB08G27230, OB03G35550, OB05G10840,
OB10G22570, OB08G28670, OB05G16500, OB07G30590, OB04G13510, OB05G13060, OB05G27550, OB09G24040, OB11G12630, OB02G17950, OB02G43410, OB06G31840, OB08G18080, OB02G16410, OB03G47830, OB03G45480, OB03G11630, OB02G44140, OB0039G10080, OB03G46460, OB04G18580, OB01G21210, OB05G10800, OB01G30800, OB01G15170,
OB10G19990, OB01G50790, OB11G22430, OB0039G10050, OB01G43370, OB11G17610, OB0041G10020, OB01G26990, OB12G22450, OB04G25810, OB03G22590, OB06G29840, OB08G18290, OB02G10790, OB03G36410, OB07G29840, OB12G12350, OB08G27560, OB05G35770, OB01G18170, OB12G18670, OB02G43170, OB04G17820, OB06G16590, OB09G21960,
OB02G44570, OB12G18840, OB10G19870, OB05G28490, OB05G35490, OB03G17480, OB01G51700, OB10G12360, OB01G36220, OB11G12500, OB12G21510, OB03G43410, OB04G27730, OB07G30510, OB02G21350, OB02G42790, OB06G15630, OB08G14040, OB12G11790, OB06G34620, OB12G17430, OB04G37110, OB02G39640, OB08G17800, OB03G35820,
OB03G15260, OB04G20990, OB03G45490, OB03G48700, OB05G19280, OB02G44600, OB03G45740, OB04G37230, OB05G32010, OB08G30460, OB04G37830, OB07G23590, OB06G19930, OB06G15030, OB05G14880, OB01G37790, OB08G21740, OB03G24190, OB03G44990, OB11G25180, OB0044G10090, OB03G44540, OB01G35380, OB12G23000, OB03G14790,
OB04G37330, OB04G21870, OB02G41440, OB07G15760, OB02G41100, OB01G47760, OB10G21280, OB01G15750, OB05G27050, OB04G25720, OB01G47420, OB03G24080, OB02G33940, OB02G18320, EPlOBRG00000000336, OB10G19340, OB05G10090, OB02G21600, OB03G42730, OB01G51680, OB04G24200, OB02G40680, OB03G26580, EPlOBRG00000001530, OB01G20670,
OB01G12900, OB04G22590, OB05G29560, OB06G13410, OB10G15930, OB12G23670, OB05G31500, OB06G13580, OB06G12560, OB02G35890, OB09G10270, OB04G15230, OB01G42770, OB05G20910, OB09G22210, OB03G15620, OB01G50090, OB01G11970, OB03G48770, OB02G23210, OB05G28500, OB02G40840, OB01G42310, OB05G28680, OB07G11880,
OB08G21410, OB09G25640, OB04G29950, OB12G13020, OB09G12240, OB11G24020, OB06G22100, OB08G26200, OB05G13700, OB03G48400, OB04G23420, OB08G30590, OB04G34060, OB03G11560, OB12G26740, OB05G33710, OB08G10660, OB03G43160, OB12G20400, OB03G44920, EPlOBRG00000001056, OB09G12590, OB12G26150, OB09G15840, OB04G27200,
OB03G23180, OB01G13880, OB11G12540, OB07G29420, OB04G31580, OB01G54630, OB06G31120, OB10G23220, OB01G29210, OB03G23110, OB12G25690, OB08G28310, OB02G44860, OB03G15630, OB02G39930, OB02G42720, OB05G18820, OB03G38860, OB04G22540, OB10G18350, OB05G21350, OB06G27850, OB05G16230, OB10G18130, OB09G21400,
OB03G42810, OB04G19790, OB01G25930, OB05G15010, OB03G31880, OB06G27820, OB03G35970, OB01G18000, OB02G31290, OB07G13330, OB06G21100, OB10G14690, OB02G29750, OB02G24630, OB08G30510, OB01G47410, OB02G31100, OB0191G10020, OB01G18280, OB01G45620, OB02G27830, OB04G21610, OB01G12670, OB06G15750, OB08G29400,
OB04G36900, OB07G27510, OB10G15390, OB04G35510, OB04G37350, OB02G39440, OB02G45120, OB07G23820, OB05G30490, OB04G36630, OB07G21930, OB07G19390, OB10G21080, OB01G43500, OB06G34340, OB09G22310, OB05G13720, OB05G29850, OB02G35800, OB03G30340, OB06G22430, OB11G24920, OB07G24760, OB11G17520, OB10G18560,
OB11G26820, OB04G24780, OB01G25200, OB04G15420, OB03G39390, OB01G51890, OB08G30500, OB02G27010, OB09G13730, OB03G36680, OB04G18840, OB02G44900, OB07G28300, OB12G24290, OB11G26190, OB04G11220, OB06G16680, OB02G13330, OB05G19180, OB01G22510, OB02G14580, OB03G29180, OB01G39150, OB07G28880, OB03G35590,
OB04G33890, OB06G34590, OB01G14920, OB02G35220, OB01G40030, OB03G14060, OB08G22950, OB09G12310, OB02G35170, MLO, OB02G14250, OB09G18940, OB03G24050, OB01G54380, OB08G13370, OB04G32990, OB11G20420, OB02G42220, OB06G25280, OB03G32660, OB10G22620, OB01G47120, OB03G18760, OB06G15420, OB04G34740,
OB11G14850, OB04G18500, OB08G21160, OB07G21990, OB08G24130, OB03G16040, OB07G19720, OB03G19670, OB05G15310, OB05G10310, OB05G10830, OB07G10120, OB02G19760, OB03G22130, OB11G18670, OB04G21730, OB02G42120, OB07G20260, OB12G14320, OB08G14120, OB09G20870, OB11G15080, OB04G35630, OB01G20820, OB03G28780

Targets with a motif in a conserved element (3529):
EPlOBRG00000000462, EPlOBRG00000000482, EPlOBRG00000000815, EPlOBRG00000000846, EPlOBRG00000000899, EPlOBRG00000000924, EPlOBRG00000001092, EPlOBRG00000001296, EPlOBRG00000001346, EPlOBRG00000001375, EPlOBRG00000001467, EPlOBRG00000001479, EPlOBRG00000001721, EPlOBRG00000001873, EPlOBRG00000001983, EPlOBRG00000001990, EPlOBRG00000002090, EPlOBRG00000002105, MED4, MLO, OB0037G10050, OB0041G10040, OB0042G10020, OB0042G10030, OB0042G10040,
OB0042G10100, OB0043G10040, OB0053G10030, OB0054G10030, OB0054G10060, OB0054G10090, OB0055G10030, OB0055G10060, OB0066G10070, OB0073G10030, OB0077G10050, OB0081G10030, OB0087G10030, OB0088G10030, OB0091G10010, OB0103G10010, OB0121G10030, OB0149G10010, OB0180G10020, OB0180G10050, OB0186G10020, OB0192G10030, OB0194G10030, OB01G10030, OB01G10180,
OB01G10230, OB01G10260, OB01G10290, OB01G10310, OB01G10480, OB01G10590, OB01G10820, OB01G10900, OB01G11200, OB01G11340, OB01G11650, OB01G11660, OB01G11670, OB01G11680, OB01G11730, OB01G11830, OB01G12060, OB01G12080, OB01G12090, OB01G12130, OB01G12140, OB01G12550, OB01G12580, OB01G12660, OB01G12910,
OB01G12920, OB01G12930, OB01G13200, OB01G13350, OB01G13360, OB01G13760, OB01G13810, OB01G13890, OB01G13910, OB01G14040, OB01G14070, OB01G14090, OB01G14100, OB01G14220, OB01G14250, OB01G14260, OB01G14290, OB01G14420, OB01G14650, OB01G14670, OB01G14750, OB01G14810, OB01G14890, OB01G14900, OB01G14930,
OB01G14950, OB01G15080, OB01G15210, OB01G15290, OB01G15310, OB01G15480, OB01G15610, OB01G15620, OB01G15660, OB01G15710, OB01G15800, OB01G15850, OB01G15940, OB01G16020, OB01G16090, OB01G16160, OB01G16230, OB01G16360, OB01G16370, OB01G16380, OB01G16400, OB01G16410, OB01G16420, OB01G16430, OB01G16740,
OB01G16780, OB01G16890, OB01G16960, OB01G17040, OB01G17050, OB01G17160, OB01G17270, OB01G17430, OB01G17470, OB01G17510, OB01G17550, OB01G17600, OB01G17620, OB01G17750, OB01G17780, OB01G18020, OB01G18030, OB01G18090, OB01G18110, OB01G18130, OB01G18290, OB01G18320, OB01G18430, OB01G18530, OB01G18580,
OB01G18640, OB01G18770, OB01G18790, OB01G18800, OB01G18870, OB01G19120, OB01G19130, OB01G19150, OB01G19300, OB01G19380, OB01G19430, OB01G19570, OB01G19600, OB01G19660, OB01G19690, OB01G19790, OB01G19820, OB01G19830, OB01G19890, OB01G19930, OB01G19950, OB01G19980, OB01G20030, OB01G20070, OB01G20140,
OB01G20170, OB01G20250, OB01G20360, OB01G20470, OB01G20680, OB01G20780, OB01G20940, OB01G21060, OB01G21230, OB01G21280, OB01G21300, OB01G21630, OB01G21700, OB01G21780, OB01G21820, OB01G21930, OB01G22040, OB01G22160, OB01G22230, OB01G22260, OB01G22390, OB01G22500, OB01G22520, OB01G22590, OB01G22640,
OB01G22780, OB01G22840, OB01G22880, OB01G22900, OB01G23020, OB01G23070, OB01G23090, OB01G23180, OB01G23280, OB01G23320, OB01G23470, OB01G23570, OB01G23650, OB01G23910, OB01G24050, OB01G24070, OB01G24370, OB01G24430, OB01G24500, OB01G24510, OB01G24750, OB01G24770, OB01G25070, OB01G25090, OB01G25190,
OB01G25340, OB01G25660, OB01G26180, OB01G26410, OB01G26550, OB01G26570, OB01G26650, OB01G26660, OB01G26740, OB01G26770, OB01G26920, OB01G27090, OB01G27180, OB01G27270, OB01G27720, OB01G27730, OB01G27790, OB01G28190, OB01G28440, OB01G28550, OB01G28750, OB01G28770, OB01G28810, OB01G29060, OB01G29090,
OB01G29110, OB01G29130, OB01G29150, OB01G29260, OB01G29320, OB01G29530, OB01G29620, OB01G30340, OB01G30420, OB01G30470, OB01G30590, OB01G30770, OB01G30840, OB01G31230, OB01G31300, OB01G31370, OB01G31460, OB01G31470, OB01G31530, OB01G31540, OB01G31760, OB01G31900, OB01G32040, OB01G32130, OB01G32140,
OB01G32150, OB01G32170, OB01G32260, OB01G32290, OB01G32320, OB01G32390, OB01G32420, OB01G32490, OB01G32600, OB01G32620, OB01G32700, OB01G32840, OB01G32910, OB01G32970, OB01G33010, OB01G33170, OB01G33410, OB01G33450, OB01G33460, OB01G33520, OB01G33530, OB01G33580, OB01G33590, OB01G33600, OB01G33660,
OB01G33760, OB01G33860, OB01G33930, OB01G34000, OB01G34030, OB01G34160, OB01G34240, OB01G34250, OB01G34260, OB01G34360, OB01G34370, OB01G34390, OB01G34420, OB01G34430, OB01G34470, OB01G34690, OB01G34700, OB01G34810, OB01G34840, OB01G34930, OB01G34940, OB01G34960, OB01G34970, OB01G35190, OB01G35200,
OB01G35220, OB01G35230, OB01G35270, OB01G35280, OB01G35300, OB01G35340, OB01G35410, OB01G35450, OB01G35470, OB01G35510, OB01G35620, OB01G35630, OB01G35640, OB01G35720, OB01G35740, OB01G35750, OB01G35900, OB01G35940, OB01G36000, OB01G36060, OB01G36100, OB01G36130, OB01G36140, OB01G36260, OB01G36270,
OB01G36320, OB01G36390, OB01G36540, OB01G36580, OB01G36790, OB01G36850, OB01G36890, OB01G36970, OB01G37040, OB01G37110, OB01G37270, OB01G37390, OB01G37400, OB01G37420, OB01G37470, OB01G37520, OB01G37530, OB01G37560, OB01G37620, OB01G38010, OB01G38040, OB01G38230, OB01G38480, OB01G38540, OB01G38590,
OB01G38660, OB01G38710, OB01G38770, OB01G38920, OB01G38970, OB01G39070, OB01G39100, OB01G39110, OB01G39130, OB01G39370, OB01G39500, OB01G39550, OB01G39580, OB01G39590, OB01G39760, OB01G39840, OB01G39870, OB01G40060, OB01G40170, OB01G40220, OB01G40260, OB01G40270, OB01G40420, OB01G40480, OB01G40590,
OB01G40600, OB01G40750, OB01G40770, OB01G40800, OB01G40830, OB01G40850, OB01G40930, OB01G40980, OB01G40990, OB01G41000, OB01G41060, OB01G41090, OB01G41130, OB01G41140, OB01G41150, OB01G41370, OB01G41380, OB01G41440, OB01G41520, OB01G41910, OB01G41920, OB01G42010, OB01G42040, OB01G42080, OB01G42090,
OB01G42230, OB01G42250, OB01G42260, OB01G42330, OB01G42430, OB01G42450, OB01G42480, OB01G42510, OB01G42520, OB01G42690, OB01G42950, OB01G42970, OB01G43000, OB01G43050, OB01G43060, OB01G43070, OB01G43160, OB01G43170, OB01G43240, OB01G43250, OB01G43270, OB01G43330, OB01G43390, OB01G43570, OB01G43620,
OB01G43660, OB01G43690, OB01G43730, OB01G43870, OB01G43890, OB01G44260, OB01G44350, OB01G44360, OB01G44370, OB01G44460, OB01G44600, OB01G44650, OB01G44890, OB01G44940, OB01G44950, OB01G45030, OB01G45080, OB01G45100, OB01G45220, OB01G45380, OB01G45450, OB01G45540, OB01G45560, OB01G45570, OB01G45600,
OB01G45610, OB01G45630, OB01G45640, OB01G45660, OB01G45730, OB01G45800, OB01G45860, OB01G45960, OB01G46030, OB01G46040, OB01G46090, OB01G46120, OB01G46280, OB01G46370, OB01G46510, OB01G46570, OB01G46730, OB01G46780, OB01G46870, OB01G46950, OB01G47090, OB01G47110, OB01G47210, OB01G47230, OB01G47370,
OB01G47380, OB01G47540, OB01G47550, OB01G47560, OB01G47600, OB01G47620, OB01G47680, OB01G47780, OB01G47870, OB01G47960, OB01G47970, OB01G48010, OB01G48090, OB01G48170, OB01G48270, OB01G48420, OB01G48490, OB01G48660, OB01G48700, OB01G48740, OB01G48800, OB01G49040, OB01G49270, OB01G49350, OB01G49480,
OB01G49520, OB01G49530, OB01G49540, OB01G49570, OB01G49580, OB01G49650, OB01G49660, OB01G49870, OB01G49880, OB01G49910, OB01G49960, OB01G50050, OB01G50080, OB01G50100, OB01G50120, OB01G50130, OB01G50240, OB01G50390, OB01G50770, OB01G50780, OB01G50840, OB01G50910, OB01G50970, OB01G51020, OB01G51070,
OB01G51400, OB01G51530, OB01G51540, OB01G51590, OB01G51650, OB01G51850, OB01G52010, OB01G52290, OB01G52310, OB01G52510, OB01G52570, OB01G52590, OB01G52640, OB01G52720, OB01G52880, OB01G53000, OB01G53030, OB01G53100, OB01G53130, OB01G53150, OB01G53270, OB01G53280, OB01G53310, OB01G53390, OB01G53400,
OB01G53630, OB01G53740, OB01G53820, OB01G53910, OB01G54000, OB01G54040, OB01G54110, OB01G54120, OB01G54250, OB01G54400, OB01G54430, OB01G54500, OB01G54660, OB01G54710, OB01G54770, OB01G54780, OB01G54830, OB01G54840, OB01G54990, OB01G55010, OB01G55050, OB01G55070, OB01G55100, OB01G55140, OB0208G10010,
OB02G10150, OB02G10230, OB02G10260, OB02G10270, OB02G10280, OB02G10400, OB02G10420, OB02G10620, OB02G10690, OB02G10760, OB02G10830, OB02G10970, OB02G11150, OB02G11210, OB02G11250, OB02G11260, OB02G11330, OB02G11430, OB02G11560, OB02G11570, OB02G11600, OB02G11660, OB02G11680, OB02G11730, OB02G11810,
OB02G11820, OB02G11870, OB02G11960, OB02G12010, OB02G12050, OB02G12080, OB02G12120, OB02G12130, OB02G12260, OB02G12280, OB02G12480, OB02G12590, OB02G12670, OB02G12680, OB02G12890, OB02G12900, OB02G12950, OB02G13000, OB02G13020, OB02G13030, OB02G13040, OB02G13190, OB02G13310, OB02G13380, OB02G13720,
OB02G13750, OB02G13760, OB02G13800, OB02G13810, OB02G14100, OB02G14170, OB02G14200, OB02G14210, OB02G14410, OB02G14500, OB02G14520, OB02G14570, OB02G14620, OB02G14810, OB02G14870, OB02G14880, OB02G14960, OB02G15090, OB02G15140, OB02G15150, OB02G15180, OB02G15200, OB02G15260, OB02G15340, OB02G15350,
OB02G15400, OB02G15600, OB02G15660, OB02G15690, OB02G15950, OB02G15980, OB02G16000, OB02G16010, OB02G16030, OB02G16100, OB02G16110, OB02G16190, OB02G16290, OB02G16330, OB02G16370, OB02G16600, OB02G16810, OB02G16930, OB02G16950, OB02G17080, OB02G17100, OB02G17110, OB02G17120, OB02G17470, OB02G17540,
OB02G17580, OB02G17590, OB02G17600, OB02G17760, OB02G17880, OB02G17890, OB02G17940, OB02G17980, OB02G18210, OB02G18350, OB02G18390, OB02G18470, OB02G18670, OB02G18910, OB02G18930, OB02G19350, OB02G19480, OB02G19520, OB02G19620, OB02G19720, OB02G19930, OB02G19940, OB02G20080, OB02G20160, OB02G20350,
OB02G20800, OB02G20870, OB02G20960, OB02G21060, OB02G21150, OB02G21210, OB02G21660, OB02G21730, OB02G21790, OB02G22170, OB02G22350, OB02G22370, OB02G22670, OB02G22720, OB02G22890, OB02G22900, OB02G22930, OB02G23090, OB02G23100, OB02G23110, OB02G23180, OB02G23320, OB02G23350, OB02G23400, OB02G23420,
OB02G23440, OB02G23500, OB02G23610, OB02G23680, OB02G23980, OB02G24010, OB02G24020, OB02G24030, OB02G24470, OB02G24490, OB02G24520, OB02G24530, OB02G24610, OB02G24700, OB02G24720, OB02G25120, OB02G25520, OB02G25530, OB02G25820, OB02G25830, OB02G25900, OB02G26110, OB02G26180, OB02G26190, OB02G26440,
OB02G26490, OB02G26550, OB02G26680, OB02G26770, OB02G26850, OB02G27060, OB02G27110, OB02G27240, OB02G27290, OB02G27470, OB02G27480, OB02G27580, OB02G27590, OB02G27750, OB02G27800, OB02G27810, OB02G27890, OB02G27920, OB02G27980, OB02G27990, OB02G28050, OB02G28220, OB02G28280, OB02G28300, OB02G28320,
OB02G28390, OB02G28420, OB02G28480, OB02G28580, OB02G28630, OB02G28690, OB02G28700, OB02G28810, OB02G28870, OB02G28960, OB02G29030, OB02G29050, OB02G29340, OB02G29390, OB02G29490, OB02G29580, OB02G29760, OB02G29780, OB02G29820, OB02G29860, OB02G29880, OB02G29910, OB02G30040, OB02G30070, OB02G30170,
OB02G30270, OB02G30490, OB02G30570, OB02G30590, OB02G30670, OB02G30950, OB02G31080, OB02G31160, OB02G31530, OB02G31570, OB02G31580, OB02G31620, OB02G31690, OB02G31700, OB02G31940, OB02G32030, OB02G32060, OB02G32070, OB02G32100, OB02G32110, OB02G32180, OB02G32400, OB02G32410, OB02G32820, OB02G32940,
OB02G32970, OB02G33010, OB02G33020, OB02G33080, OB02G33090, OB02G33100, OB02G33110, OB02G33140, OB02G33170, OB02G33250, OB02G33390, OB02G33480, OB02G33620, OB02G33640, OB02G33660, OB02G33680, OB02G33780, OB02G33790, OB02G33860, OB02G34210, OB02G34220, OB02G34250, OB02G34390, OB02G34420, OB02G34490,
OB02G34510, OB02G34630, OB02G34680, OB02G34760, OB02G34800, OB02G34900, OB02G34920, OB02G34940, OB02G34990, OB02G35080, OB02G35160, OB02G35230, OB02G35260, OB02G35410, OB02G35620, OB02G35650, OB02G35790, OB02G35850, OB02G35960, OB02G36020, OB02G36210, OB02G36230, OB02G36270, OB02G36300, OB02G36370,
OB02G36380, OB02G36410, OB02G36500, OB02G36510, OB02G36640, OB02G36730, OB02G36780, OB02G36810, OB02G37000, OB02G37060, OB02G37070, OB02G37110, OB02G37340, OB02G37350, OB02G37380, OB02G37440, OB02G37490, OB02G37510, OB02G37640, OB02G37850, OB02G37880, OB02G38150, OB02G38170, OB02G38240, OB02G38250,
OB02G38300, OB02G38370, OB02G38390, OB02G38420, OB02G38460, OB02G38470, OB02G38510, OB02G38520, OB02G38570, OB02G38600, OB02G38610, OB02G38680, OB02G38780, OB02G38890, OB02G38950, OB02G38960, OB02G39060, OB02G39170, OB02G39190, OB02G39210, OB02G39490, OB02G39500, OB02G39530, OB02G39620, OB02G39730,
OB02G39790, OB02G39840, OB02G39900, OB02G40160, OB02G40170, OB02G40190, OB02G40200, OB02G40230, OB02G40280, OB02G40290, OB02G40340, OB02G40390, OB02G40410, OB02G40520, OB02G40540, OB02G40930, OB02G41070, OB02G41150, OB02G41170, OB02G41340, OB02G41360, OB02G41400, OB02G41530, OB02G41560, OB02G41700,
OB02G41780, OB02G42340, OB02G42550, OB02G42590, OB02G42640, OB02G42650, OB02G42660, OB02G42680, OB02G42710, OB02G42750, OB02G42900, OB02G42950, OB02G42960, OB02G42990, OB02G43000, OB02G43050, OB02G43100, OB02G43160, OB02G43180, OB02G43190, OB02G43200, OB02G43250, OB02G43370, OB02G43430, OB02G43460,
OB02G43470, OB02G43520, OB02G43590, OB02G43620, OB02G43740, OB02G43750, OB02G43770, OB02G43780, OB02G43810, OB02G43840, OB02G43980, OB02G44080, OB02G44300, OB02G44350, OB02G44470, OB02G44480, OB02G44510, OB02G44630, OB02G44700, OB02G44830, OB02G44920, OB02G44940, OB02G44960, OB02G45010, OB02G45050,
OB02G45090, OB02G45100, OB02G45140, OB02G45300, OB02G45340, OB02G45390, OB02G45400, OB02G45460, OB03G10080, OB03G10100, OB03G10120, OB03G10240, OB03G10260, OB03G10620, OB03G10630, OB03G10690, OB03G10700, OB03G10710, OB03G10820, OB03G11100, OB03G11140, OB03G11230, OB03G11270, OB03G11280, OB03G11310,
OB03G11360, OB03G11400, OB03G11450, OB03G11580, OB03G11620, OB03G11680, OB03G11790, OB03G11920, OB03G12090, OB03G12200, OB03G12290, OB03G12320, OB03G12330, OB03G12390, OB03G12660, OB03G12670, OB03G12700, OB03G12710, OB03G12810, OB03G12870, OB03G12880, OB03G12910, OB03G12950, OB03G13220, OB03G13290,
OB03G13320, OB03G13370, OB03G13380, OB03G13400, OB03G13470, OB03G13480, OB03G13560, OB03G13790, OB03G13810, OB03G13820, OB03G14040, OB03G14070, OB03G14120, OB03G14360, OB03G14440, OB03G14570, OB03G14620, OB03G14870, OB03G14910, OB03G14990, OB03G15000, OB03G15030, OB03G15160, OB03G15170, OB03G15240,
OB03G15270, OB03G15390, OB03G15420, OB03G15510, OB03G15570, OB03G15580, OB03G15590, OB03G15700, OB03G15710, OB03G15730, OB03G15760, OB03G15770, OB03G15790, OB03G15800, OB03G15880, OB03G16050, OB03G16360, OB03G16430, OB03G16440, OB03G16460, OB03G16470, OB03G16510, OB03G16560, OB03G16600, OB03G16610,
OB03G16680, OB03G16720, OB03G16750, OB03G16770, OB03G16780, OB03G16910, OB03G17030, OB03G17050, OB03G17260, OB03G17310, OB03G17320, OB03G17330, OB03G17400, OB03G17450, OB03G17460, OB03G17470, OB03G17570, OB03G17680, OB03G17700, OB03G17830, OB03G17860, OB03G18260, OB03G18320, OB03G18370, OB03G18450,
OB03G18640, OB03G18660, OB03G18780, OB03G18790, OB03G18970, OB03G19050, OB03G19110, OB03G19140, OB03G19170, OB03G19220, OB03G19250, OB03G19300, OB03G19480, OB03G19540, OB03G20000, OB03G20110, OB03G20190, OB03G20250, OB03G20270, OB03G20580, OB03G20590, OB03G20600, OB03G20610, OB03G20620, OB03G20740,
OB03G20840, OB03G21030, OB03G21090, OB03G21120, OB03G21160, OB03G21260, OB03G21370, OB03G21450, OB03G21460, OB03G21470, OB03G21550, OB03G21600, OB03G21610, OB03G21720, OB03G21740, OB03G21770, OB03G21790, OB03G21810, OB03G21820, OB03G21930, OB03G21940, OB03G21960, OB03G21970, OB03G22120, OB03G22150,
OB03G22160, OB03G22180, OB03G22220, OB03G22240, OB03G22250, OB03G22300, OB03G22420, OB03G22510, OB03G22630, OB03G22820, OB03G22950, OB03G22980, OB03G23010, OB03G23290, OB03G23340, OB03G23390, OB03G23420, OB03G23430, OB03G23500, OB03G23720, OB03G23750, OB03G23760, OB03G23870, OB03G23990, OB03G24010,
OB03G24060, OB03G24100, OB03G24140, OB03G24200, OB03G24290, OB03G24320, OB03G24420, OB03G24440, OB03G24530, OB03G24620, OB03G24710, OB03G24790, OB03G24830, OB03G24850, OB03G24930, OB03G24950, OB03G25080, OB03G25090, OB03G25100, OB03G25240, OB03G25330, OB03G25430, OB03G25540, OB03G25640, OB03G25660,
OB03G25690, OB03G25780, OB03G25810, OB03G25820, OB03G25850, OB03G26000, OB03G26100, OB03G26220, OB03G26280, OB03G26360, OB03G26390, OB03G26480, OB03G26560, OB03G26600, OB03G26620, OB03G26630, OB03G26660, OB03G26710, OB03G26720, OB03G26760, OB03G27080, OB03G27130, OB03G27150, OB03G27160, OB03G27270,
OB03G27300, OB03G27320, OB03G27350, OB03G27370, OB03G27380, OB03G27440, OB03G27660, OB03G27730, OB03G27760, OB03G28200, OB03G28230, OB03G28370, OB03G28460, OB03G28500, OB03G28550, OB03G28570, OB03G28630, OB03G28640, OB03G28660, OB03G28700, OB03G28740, OB03G28750, OB03G28790, OB03G28800, OB03G28970,
OB03G28990, OB03G29070, OB03G29250, OB03G29550, OB03G29660, OB03G29910, OB03G29970, OB03G30040, OB03G30090, OB03G30310, OB03G30330, OB03G30430, OB03G30640, OB03G30940, OB03G30950, OB03G31080, OB03G31130, OB03G31140, OB03G31210, OB03G31410, OB03G31460, OB03G31480, OB03G31590, OB03G32080, OB03G32250
